Organism: [Clostridium] clostridioforme 90A6. Proteins placed by automatic annotation (unreviewed entries).

Sub-pathway: 5,6,7,8-tetrahydrofolate from 7,8-dihydrofolate
Step 1 of 1: dihydrofolate reductase (EC 1.5.1.3). Genes: HMPREF1083_02944 (R0CQA8), HMPREF1083_03826 (R0CUY7)
  (6S)-5,6,7,8-tetrahydrofolate + NADP(+) = 7,8-dihydrofolate + NADPH + H(+) [RHEA:15009]

Not placed at a step:
Other members. Genes: HMPREF1083_02945 (R0D0I9)

Pathway: tetrahydrofolate biosynthesis (cofactor biosynthesis) in [Clostridium] clostridioforme 90A6.
